Membrane Metabolism in Streptomyces megasporus NRRL B 16372
Subsystem of EMBL GEMs Streptomyces megasporus NRRL B 16372, a genome-scale metabolic model of Streptomyces megasporus NRRL B 16372. It holds 10 reactions and 2 genes.
The model file names no subsystems; reactions are grouped by the subsystem or pathway that their identifiers have in BiGG, VMH, KEGG or MetaCyc, so a group may be only a fragment of its pathway.

1. FASm220
   3 H+ + (S)-Methylmalonyl-CoA + 2 Nicotinamide adenine dinucleotide phosphate - reduced + Arachidic acid => CO2 + Coenzyme A + H2O + 2 Nicotinamide adenine dinucleotide phosphate + Methyl behenic acid  (cytosol)
   Genes: WP_031505718.1

2. FASm240
   3 H+ + (S)-Methylmalonyl-CoA + 2 Nicotinamide adenine dinucleotide phosphate - reduced + Methyl behenic acid => CO2 + Coenzyme A + H2O + 2 Nicotinamide adenine dinucleotide phosphate + Dimethyl lignoceric acid  (cytosol)
   Genes: WP_031505718.1

3. FASm260
   3 H+ + (S)-Methylmalonyl-CoA + 2 Nicotinamide adenine dinucleotide phosphate - reduced + Dimethyl lignoceric acid => CO2 + Coenzyme A + H2O + 2 Nicotinamide adenine dinucleotide phosphate + Tri-methyl hexacosanoate  (cytosol)
   Genes: WP_031505718.1

4. FASm280
   3 H+ + (S)-Methylmalonyl-CoA + 2 Nicotinamide adenine dinucleotide phosphate - reduced + Tri-methyl hexacosanoate => CO2 + Coenzyme A + H2O + 2 Nicotinamide adenine dinucleotide phosphate + Tetra-methyl octacosanoate  (cytosol)
   Genes: WP_031505718.1

5. PDIMAS
   2 H+ + 2 Tetra-methyl octacosanoate + Phthiocerol A => 2 H2O + Phthiocerol dimycocerosate A (Mtb)  (cytosol)
   Genes: WP_051717063.1

6. ARACHTA
   Acyl carrier protein + Arachidyl coenzyme A <=> Coenzyme A + Eicosanoyl-ACP (n-C20:0)  (cytosol)

7. PREPTHS
   14 H+ + 2 Malonyl-CoA + 2 (S)-Methylmalonyl-CoA + 10 Nicotinamide adenine dinucleotide phosphate - reduced + Eicosanoyl-ACP (n-C20:0) => 2 CO2 + 4 Coenzyme A + 5 H2O + 10 Nicotinamide adenine dinucleotide phosphate + Phthiocerol precursor bound ACP  (cytosol)

8. PREPHACPH
   H2O + Phthiocerol precursor bound ACP => Acyl carrier protein + H+ + Phthiocerol precursor  (cytosol)

9. PHTHDLS
   H+ + Phthiocerol precursor => CO2 + Phthiodolone  (cytosol)

10. PHTHS
   S-Adenosyl-L-methionine + Nicotinamide adenine dinucleotide phosphate - reduced + Phthiodolone => S-Adenosyl-L-homocysteine + Nicotinamide adenine dinucleotide phosphate + Phthiocerol A  (cytosol)